LPS lipid A biosynthesis in Pedobacter ginsengisoli

Class: Bacterial outer membrane biogenesis. Proteins placed by automatic annotation (unreviewed entries).

Member: UDP-3-O-(3-hydroxymyristoyl)glucosamine N-acyltransferase (EC 2.3.1.191). Genes: lpxD (CPT03_18540, A0A2D1U9L9)
  a UDP-3-O-[(3R)-3-hydroxyacyl]-alpha-D-glucosamine + a (3R)-hydroxyacyl-[ACP] = a UDP-2-N,3-O-bis[(3R)-3-hydroxyacyl]-alpha-D-glucosamine + holo-[ACP] + H(+) [RHEA:53836]
